Heme O biosynthesis in Acinetobacter parvus DSM 16617 = CIP 108168

Class: Porphyrin-containing compound metabolism. Proteins placed by automatic annotation (unreviewed entries).

Sub-pathway: heme O from protoheme
Step 1 of 1: heme o synthase (EC 2.5.1.141). Genes: cyoE (F988_01727, N8QBU7)
  heme b + (2E,6E)-farnesyl diphosphate + H2O = Fe(II)-heme o + diphosphate [RHEA:28070]
